One subsystem of EMBL GEMs Hymenobacter norwichensis DSM 15439, a genome-scale metabolic model of Hymenobacter norwichensis DSM 15439: 51 reactions and 22 genes.
The model file names no subsystems; reactions are grouped by the subsystem or pathway that their identifiers have in BiGG, VMH, KEGG or MetaCyc, so a group may be only a fragment of its pathway.

1. Acyl-CoA dehydrogenase (butanoyl-CoA), EC 1.3.99.3
   Butanoyl-CoA + FAD ⇌ Crotonoyl-CoA + FADH2  (cytosol)
   Genes: WP_022825542.1

2. 3-hydroxyacyl-CoA dehydratase (3-hydroxybutanoyl-CoA), EC 4.2.1.55
   (S)-3-Hydroxybutanoyl-CoA ⇌ Crotonoyl-CoA + H2O  (cytosol)
   Genes: WP_022821981.1

3. Acyl-CoA dehydrogenase (hexanoyl-CoA), EC 1.3.99.3
   FAD + Hexanoyl-CoA (n-C6:0CoA) ⇌ FADH2 + Trans-Hex-2-enoyl-CoA  (cytosol)
   Genes: WP_022825542.1

4. 3-hydroxyacyl-CoA dehydratase (3-hydroxyhexanoyl-CoA), EC 4.2.1.74
   (S)-3-Hydroxyhexanoyl-CoA ⇌ H2O + Trans-Hex-2-enoyl-CoA  (cytosol)
   Genes: WP_022821981.1

5. Acyl-CoA dehydrogenase (octanoyl-CoA), EC 1.3.99.3
   FAD + Octanoyl-CoA (n-C8:0CoA) ⇌ FADH2 + Trans-Oct-2-enoyl-CoA  (cytosol)
   Genes: WP_022825542.1

6. 3-hydroxyacyl-CoA dehydratase (3-hydroxyoctanoyl-CoA), EC 4.2.1.74
   (S)-3-Hydroxyoctanoyl-CoA ⇌ H2O + Trans-Oct-2-enoyl-CoA  (cytosol)
   Genes: WP_022821981.1

7. Acyl-CoA dehydrogenase (decanoyl-CoA), EC 1.3.99.3
   Decanoyl-CoA (n-C10:0CoA) + FAD ⇌ Trans-Dec-2-enoyl-CoA + FADH2  (cytosol)
   Genes: WP_022825542.1

8. 3-hydroxyacyl-CoA dehydratase (3-hydroxydecanoyl-CoA), EC 4.2.1.74
   (S)-3-Hydroxydecanoyl-CoA ⇌ Trans-Dec-2-enoyl-CoA + H2O  (cytosol)
   Genes: WP_022821981.1

9. Acyl-CoA dehydrogenase (dodecanoyl-CoA), EC 1.3.99.3
   Dodecanoyl-CoA (n-C12:0CoA) + FAD → Trans-Dodec-2-enoyl-CoA + FADH2  (cytosol)
   Genes: WP_022825542.1

10. 3-hydroxyacyl-CoA dehydratase (3-hydroxydodecanoyl-CoA), EC 4.2.1.74
   (S)-3-Hydroxydodecanoyl-CoA ⇌ Trans-Dodec-2-enoyl-CoA + H2O  (cytosol)
   Genes: WP_022821981.1

11. Acyl-CoA dehydrogenase (tetradecanoyl-CoA), EC 1.3.99.3
   FAD + Tetradecanoyl-CoA (n-C14:0CoA) ⇌ FADH2 + Trans-Tetradec-2-enoyl-CoA  (cytosol)
   Genes: WP_022825542.1

12. 3-cis-2-trans-enoyl-CoA isomerase, EC 5.3.3.8
   Tetradecenoyl-CoA (n-C14:1CoA) ⇌ Trans-Tetradec-2-enoyl-CoA  (cytosol)
   Genes: WP_022821981.1 or WP_084708574.1

13. 3-hydroxyacyl-CoA dehydratase (3-hydroxytetradecanoyl-CoA), EC 4.2.1.74
   (S)-3-Hydroxytetradecanoyl-CoA ⇌ H2O + Trans-Tetradec-2-enoyl-CoA  (cytosol)
   Genes: WP_022821981.1

14. Acyl-CoA dehydrogenase (octadecanoyl-CoA)
   FAD + Stearoyl-CoA (n-C18:0CoA) ⇌ FADH2 + Trans-Octadec-2-enoyl-CoA  (cytosol)
   Genes: WP_022825542.1

15. 3-cis-2-trans-enoyl-CoA isomerase, EC 5.3.3.8
   Octadecenoyl-CoA (n-C18:1CoA) ⇌ Trans-Octadec-2-enoyl-CoA  (cytosol)
   Genes: WP_022821981.1 or WP_084708574.1

16. 3-hydroxyacyl-CoA dehydratase (3-hydroxyoctadecanoyl-CoA), EC 4.2.1.134
   (S)-3-Hydroxyoctadecanoyl-CoA ⇌ H2O + Trans-Octadec-2-enoyl-CoA  (cytosol)
   Genes: WP_022821981.1

17. 3-cis-2-trans-enoyl-CoA isomerase, EC 5.3.3.8
   Hexadecenoyl-CoA (n-C16:1CoA) ⇌ Trans-Hexadec-2-enoyl-CoA  (cytosol)
   Genes: WP_022821981.1 or WP_084708574.1

18. Acyl-CoA dehydrogenase (hexadecanoyl-CoA), EC 1.3.99.3
   FAD + Palmitoyl-CoA (n-C16:0CoA) ⇌ FADH2 + Trans-Hexadec-2-enoyl-CoA  (cytosol)
   Genes: WP_022825542.1

19. 3-hydroxyacyl-CoA dehydratase (3-hydroxyhexadecanoyl-CoA), EC 4.2.1.74
   (S)-3-Hydroxyhexadecanoyl-CoA ⇌ H2O + Trans-Hexadec-2-enoyl-CoA  (cytosol)
   Genes: WP_022821981.1

20. Acetyl-CoA C-acetyltransferase, EC 2.3.1.9
   2 Acetyl-CoA ⇌ Acetoacetyl-CoA + CoA  (cytosol)
   Genes: WP_026879909.1

21. 3-hydroxyacyl-CoA dehydrogenase (acetoacetyl-CoA), EC 1.1.1.35
   Acetoacetyl-CoA + H+ + NADH ⇌ (S)-3-Hydroxybutanoyl-CoA + NAD+  (cytosol)
   Genes: WP_022823050.1

22. 3-hydroxyacyl-CoA dehydrogenase (acetoacetyl-CoA), EC 1.1.1.35
   (S)-3-Hydroxybutanoyl-CoA + NAD+ → Acetoacetyl-CoA + H+ + NADH  (cytosol)
   Genes: WP_084708574.1

23. Acetyl-CoA C-acyltransferase (butanoyl-CoA) (r), EC 2.3.1.9
   Acetyl-CoA + Butanoyl-CoA ⇌ 3-Oxohexanoyl-CoA + CoA  (cytosol)
   Genes: WP_022825433.1

24. 3-hydroxyacyl-CoA dehydrogenase (3-oxohexanoyl-CoA), EC 1.1.1.35
   3-Oxohexanoyl-CoA + H+ + NADH ⇌ (S)-3-Hydroxyhexanoyl-CoA + NAD+  (cytosol)
   Genes: WP_022823050.1 or WP_022825432.1

25. 3-hydroxyacyl-CoA dehydrogenase (3-oxohexanoyl-CoA), EC 1.1.1.35
   (S)-3-Hydroxyhexanoyl-CoA + NAD+ → 3-Oxohexanoyl-CoA + H+ + NADH  (cytosol)
   Genes: WP_084708574.1

26. Acetyl-CoA C-acyltransferase (hexanoyl-CoA) (r), EC 2.3.1.9
   Acetyl-CoA + Hexanoyl-CoA (n-C6:0CoA) ⇌ 3-Oxooctanoyl-CoA + CoA  (cytosol)
   Genes: WP_022825433.1

27. 3-hydroxyacyl-CoA dehydrogenase (3-oxooctanoyl-CoA), EC 1.1.1.35
   3-Oxooctanoyl-CoA + H+ + NADH ⇌ (S)-3-Hydroxyoctanoyl-CoA + NAD+  (cytosol)
   Genes: WP_022823050.1 or WP_022825432.1

28. 3-hydroxyacyl-CoA dehydrogenase (3-oxooctanoyl-CoA), EC 1.1.1.35
   (S)-3-Hydroxyoctanoyl-CoA + NAD+ → 3-Oxooctanoyl-CoA + H+ + NADH  (cytosol)
   Genes: WP_084708574.1

29. Acetyl-CoA C-acyltransferase (octanoyl-CoA) (r), EC 2.3.1.9
   Acetyl-CoA + Octanoyl-CoA (n-C8:0CoA) ⇌ 3-Oxodecanoyl-CoA + CoA  (cytosol)
   Genes: WP_022825433.1

30. 3-hydroxyacyl-CoA dehydrogenase (3-oxodecanoyl-CoA), EC 1.1.1.35
   3-Oxodecanoyl-CoA + H+ + NADH ⇌ (S)-3-Hydroxydecanoyl-CoA + NAD+  (cytosol)
   Genes: WP_022823050.1 or WP_022825432.1

31. 3-hydroxyacyl-CoA dehydrogenase (3-oxodecanoyl-CoA), EC 1.1.1.35
   (S)-3-Hydroxydecanoyl-CoA + NAD+ → 3-Oxodecanoyl-CoA + H+ + NADH  (cytosol)
   Genes: WP_084708574.1

32. Acetyl-CoA C-acyltransferase (tetradecanoyl-CoA) (r), EC 2.3.1.9
   Acetyl-CoA + Tetradecanoyl-CoA (n-C14:0CoA) ⇌ 3-Oxohexadecanoyl-CoA + CoA  (cytosol)
   Genes: WP_022825433.1

33. 3-hydroxyacyl-CoA dehydrogenase (3-oxohexadecanoyl-CoA), EC 1.1.1.35
   3-Oxohexadecanoyl-CoA + H+ + NADH ⇌ (S)-3-Hydroxyhexadecanoyl-CoA + NAD+  (cytosol)
   Genes: WP_022823050.1 or WP_022825432.1

34. 3-hydroxyacyl-CoA dehydrogenase (3-oxohexadecanoyl-CoA), EC 1.1.1.35
   (S)-3-Hydroxyhexadecanoyl-CoA + NAD+ → 3-Oxohexadecanoyl-CoA + H+ + NADH  (cytosol)
   Genes: WP_084708574.1

35. Acetyl-CoA acyltransferase (hexadecanoyl-CoA), (r)
   3-Oxooctadecanoyl-CoA + CoA ⇌ Acetyl-CoA + Palmitoyl-CoA (n-C16:0CoA)  (cytosol)

36. Acetyl-CoA carboxylase, EC 6.4.1.2
   Acetyl-CoA + ATP + Bicarbonate → ADP + H+ + Malonyl-CoA + Phosphate  (cytosol)
   Genes: (WP_022822108.1 and WP_022823140.1) or (WP_022822360.1 and WP_022822847.1 and WP_022824839.1 and WP_026879919.1)

37. Malonyl-CoA-ACP transacylase, EC 2.3.1.86
   Acyl carrier protein + Malonyl-CoA ⇌ CoA + Malonyl-[acyl-carrier protein]  (cytosol)
   Genes: WP_022823090.1 or (WP_019948606.1 and WP_022823090.1)

38. Fatty acid biosynthesis (n-C12:0)
   Acetoacetyl-ACP + 14 H+ + 4 Malonyl-[acyl-carrier protein] + 10 NADPH → 4 Acyl carrier protein + 4 CO2 + Dodecanoyl-ACP (n-C12:0ACP) + 5 H2O + 10 NADP+  (cytosol)

39. Acetyl-CoA ACP transacylase, EC 2.3.1.86
   Acyl carrier protein + Acetyl-CoA ⇌ Acetyl-ACP + CoA  (cytosol)
   Genes: WP_022822850.1 or WP_022823044.1 or WP_022824051.1 or WP_022825254.1 or (WP_019948606.1 and WP_022823044.1) or (WP_019948606.1 and WP_022825254.1)

40. Beta-ketoacyl-ACP synthase, EC 2.3.1.86
   Acetyl-ACP + H+ + Malonyl-[acyl-carrier protein] → Acyl carrier protein + Acetoacetyl-ACP + CO2  (cytosol)
   Genes: WP_022822850.1 or WP_022823775.1 or WP_022824051.1 or WP_022825254.1

41. 3-hydroxy-myristoyl-ACP synthesis
   Dodecanoyl-ACP (n-C12:0ACP) + 2 H+ + Malonyl-[acyl-carrier protein] + NADPH → (R)-3-Hydroxytetradecanoyl-[acyl-carrier protein] + Acyl carrier protein + CO2 + NADP+  (cytosol)
   Genes: WP_022824051.1 and WP_051166986.1

42. Beta-ketoacyl-ACP synthase (2), EC 2.3.1.180
   Acetyl-CoA + H+ + Malonyl-[acyl-carrier protein] → Acetoacetyl-ACP + CO2 + CoA  (cytosol)
   Genes: WP_022822850.1 or WP_022823044.1 or WP_022824051.1 or WP_022825254.1

43. Malonyl-ACP decarboxylase, EC 4.1.1.87
   H+ + Malonyl-[acyl-carrier protein] → Acetyl-ACP + CO2  (cytosol)
   Genes: WP_022822850.1 or WP_022824051.1 or WP_022825254.1

44. CDP-Diacylglycerol pyrophostatase (Ecoli)
   H2O + 0.02 CDPdiacylglycerol (E coli) → CMP + 2 H+ + 0.02 Phosphatidate (E.coli)  (cytosol)

45. CDP-Diacylglycerol synthetase (Ecoli)
   CTP + H+ + 0.02 Phosphatidate (E.coli) ⇌ Diphosphate + 0.02 CDPdiacylglycerol (E coli)  (cytosol)
   Genes: WP_022825830.1

46. 3-hydroxyacyl-CoA dehydrogenase (3-oxododecanoyl-CoA), EC 1.1.1.35
   3-Oxododecanoyl-CoA + H+ + NADH ⇌ (S)-3-Hydroxydodecanoyl-CoA + NAD+  (cytosol)
   Genes: WP_022823050.1 or WP_022825432.1

47. 3-hydroxyacyl-CoA dehydrogenase (3-oxododecanoyl-CoA), EC 1.1.1.35
   (S)-3-Hydroxydodecanoyl-CoA + NAD+ → 3-Oxododecanoyl-CoA + H+ + NADH  (cytosol)
   Genes: WP_084708574.1

48. 3-hydroxyacyl-CoA dehydrogenase (3-oxotetradecanoyl-CoA), EC 1.1.1.35
   3-Oxotetradecanoyl-CoA + H+ + NADH ⇌ (S)-3-Hydroxytetradecanoyl-CoA + NAD+  (cytosol)
   Genes: WP_022823050.1 or WP_022825432.1

49. 3-hydroxyacyl-CoA dehydrogenase (3-oxotetradecanoyl-CoA), EC 1.1.1.35
   (S)-3-Hydroxytetradecanoyl-CoA + NAD+ → 3-Oxotetradecanoyl-CoA + H+ + NADH  (cytosol)
   Genes: WP_084708574.1

50. 3-hydroxyacyl-CoA dehydrogenase (3-oxooctadecanoyl-CoA), peroxisomal, EC 1.1.1.35
   3-Oxooctadecanoyl-CoA + H+ + NADH ⇌ (S)-3-Hydroxyoctadecanoyl-CoA + NAD+  (cytosol)
   Genes: WP_022823050.1

51. 3-hydroxyacyl-CoA dehydrogenase (3-oxooctadecanoyl-CoA), EC 1.1.1.35
   (S)-3-Hydroxyoctadecanoyl-CoA + NAD+ → 3-Oxooctadecanoyl-CoA + H+ + NADH  (cytosol)
   Genes: WP_084708574.1

Genes: WP_026879909.1, WP_022825433.1, WP_022822108.1, WP_022823140.1, WP_022822360.1, WP_022822847.1, WP_022824839.1, WP_026879919.1, WP_022825542.1, WP_022822850.1, WP_022823044.1, WP_022824051.1, WP_022825254.1, WP_019948606.1, WP_022821981.1, WP_084708574.1, WP_022825830.1, WP_022823050.1, WP_022825432.1, WP_022823775.1, WP_051166986.1, WP_022823090.1

Subsystem: Membrane Lipid Metabolism